Organism: Miscanthus sinensis
Source: MapMan bin assignment (PLAZA 5.0)

Alpha subcomplex (21):
Misin01G262200, Misin01G375500, Misin01G384700, Misin01G455000, Misin02G258100, Misin02G365000, Misin02G378800, Misin02G447400, Misin03G002500, Misin05G156500, Misin05G261800, Misin05G279800, Misin06G148900, Misin06G244500, Misin06G271000, Misin07G541500, Misin08G326500, Misin16G070700, Misin16G217600, Misin17G074400, Misin17G219000

Carbonic anhydrase component (2):
MisinT523900, Misin06G116000

Component CAL (2):
Misin08G146400, Misin07G360900

Beta subcomplex (17):
Misin01G268100 Misin01G287500 Misin01G497300 Misin02G261200 Misin02G277100 Misin05G246500 Misin05G265400 Misin06G238600 Misin07G305700 Misin07G367600 Misin08G170000 Misin13G111200 Misin16G213800 Misin17G215500 Misin18G265300 Misin19G223200 MisinT227200

Component NduFS4 (2):
Misin03G307700, Misin04G337600

Component NduFS5 (2):
Misin13G150900, Misin07G268000

Component NduFS6 (2):
Misin13G033600 Misin07G162800

Component NDUFC1 (1):
Misin04G278500

Component NDUFC2 (2):
Misin03G261100, Misin04G291100

Component P1 (2):
Misin01G123100, Misin02G111200

Component P2 (1):
Misin05G299000

MapMan bin: Cellular respiration > oxidative phosphorylation > NADH dehydrogenase complex > non-core modules
Identifier: 2.4.1.4
Parent bin: Cellular respiration > oxidative phosphorylation > NADH dehydrogenase complex
Child terms with annotated genes: Cellular respiration > oxidative phosphorylation > NADH dehydrogenase complex > non-core modules > alpha subcomplex (21); Cellular respiration > oxidative phosphorylation > NADH dehydrogenase complex > non-core modules > carbonic anhydrase component (gamma-CA) (2); Cellular respiration > oxidative phosphorylation > NADH dehydrogenase complex > non-core modules > component CAL (2); Cellular respiration > oxidative phosphorylation > NADH dehydrogenase complex > non-core modules > beta subcomplex (17); Cellular respiration > oxidative phosphorylation > NADH dehydrogenase complex > non-core modules > component NduFS4 (2); Cellular respiration > oxidative phosphorylation > NADH dehydrogenase complex > non-core modules > component NduFS5 (2); Cellular respiration > oxidative phosphorylation > NADH dehydrogenase complex > non-core modules > component NduFS6 (2); Cellular respiration > oxidative phosphorylation > NADH dehydrogenase complex > non-core modules > component NDUFC1 (1); Cellular respiration > oxidative phosphorylation > NADH dehydrogenase complex > non-core modules > component NDUFC2 (2); Cellular respiration > oxidative phosphorylation > NADH dehydrogenase complex > non-core modules > component P1 (2); Cellular respiration > oxidative phosphorylation > NADH dehydrogenase complex > non-core modules > component P2 (1)
